Heme O biosynthesis in Aidingimonas halophila

Class: Porphyrin-containing compound metabolism. Proteins placed by automatic annotation (unreviewed entries).

Sub-pathway: heme O from protoheme
Step 1 of 1: heme o synthase (EC 2.5.1.141). Genes: cyoE (SAMN05443545_105356, A0A1H3BZR7)
  heme b + (2E,6E)-farnesyl diphosphate + H2O = Fe(II)-heme o + diphosphate [RHEA:28070]
